Organism: Caldibacillus thermoamylovorans SSBM, genome GCF_003096215.1 (Bacilli); 15 of 15 orthologous groups of one pathway present.

- AccA, Acetyl-CoA carboxylase alpha subunit (COG0825; EC 6.4.1.2): CQJ30_RS13600 (WP_041847939.1, 318 aa)
- AccB, Biotin carboxyl carrier protein (COG0511): CQJ30_RS12075 (WP_041846297.1, 172 aa)
- AccC, Biotin carboxylase (COG0439; EC 6.3.4.14): CQJ30_RS17685 (WP_108898883.1, 372 aa)
- AccD, Acetyl-CoA carboxylase beta subunit (COG0777; EC 6.4.1.2): CQJ30_RS13605 (WP_034771658.1, 287 aa)
- FabD, Malonyl CoA-acyl carrier protein transacylase (COG0331; EC 2.3.1.39): CQJ30_RS08095 (WP_108897921.1, 315 aa)
- FabH, 3-oxoacyl-[acyl-carrier-protein] synthase III (COG0332; EC 2.3.1.41;EC 2.3.1.180): CQJ30_RS06605 (WP_041846031.1, 310 aa)
- FabG, 3-oxoacyl-[acyl-carrier-protein] reductase (COG1028; EC 1.1.1.100): CQJ30_RS01490 (WP_041902802.1, 260 aa), CQJ30_RS01880 (WP_041845375.1, 247 aa), CQJ30_RS02945 (WP_108897459.1, 248 aa), CQJ30_RS04030 (WP_029143119.1, 85 aa), CQJ30_RS05405 (WP_034768678.1, 249 aa), CQJ30_RS05675 (WP_108897718.1, 244 aa), CQJ30_RS07020 (WP_043988627.1, 247 aa), CQJ30_RS07465 (WP_108897867.1, 246 aa), CQJ30_RS08100 (WP_041846622.1, 247 aa), CQJ30_RS08600 (WP_034769892.1, 243 aa), CQJ30_RS09005 (WP_034770011.1, 259 aa), CQJ30_RS09045 (WP_041845196.1, 247 aa), CQJ30_RS09360 (WP_041845156.1, 280 aa), CQJ30_RS09430 (WP_108898037.1, 260 aa), CQJ30_RS09715 (WP_034770237.1, 304 aa), CQJ30_RS12935 (WP_108898352.1, 248 aa), CQJ30_RS14060 (WP_034771814.1, 254 aa), CQJ30_RS16570 (WP_108898748.1, 259 aa)
- FabA, 3-hydroxymyristoyl/3-hydroxydecanoyl-[acyl carrier protein] dehydratase (COG0764; EC 4.2.1.59): CQJ30_RS18000 (WP_034773167.1, 140 aa)
- FabI, Enoyl-[acyl-carrier-protein] reductase (COG0623; EC 1.3.1.9): CQJ30_RS06700 (WP_041903491.1, 259 aa)
- FabB, 3-oxoacyl-[acyl-carrier-protein] synthase (COG0304; EC 2.3.1.41): CQJ30_RS06610 (WP_034769114.1, 412 aa)
- PaaJ, Acetyl-CoA acetyltransferase (COG0183; EC 2.3.1.9): CQJ30_RS09355 (WP_041845155.1, 377 aa), CQJ30_RS14070 (WP_034771822.1, 395 aa), CQJ30_RS14390 (WP_108898503.1, 395 aa), CQJ30_RS15180 (WP_041848334.1, 391 aa), CQJ30_RS16555 (WP_108898745.1, 383 aa), CQJ30_RS18360 (WP_108898959.1, 395 aa)
- FadB, 3-hydroxyacyl-CoA dehydrogenase (COG1250; EC 1.1.1.35): CQJ30_RS02175 (WP_041847962.1, 299 aa), CQJ30_RS14405 (WP_108898505.1, 281 aa), CQJ30_RS15185 (WP_041848335.1, 794 aa), CQJ30_RS18355 (WP_108898958.1, 283 aa)
- CaiD, Enoyl-CoA hydratase/carnithine racemase (COG1024; EC 4.2.1.17;EC 4.2.1.149): CQJ30_RS09365 (WP_041845157.1, 262 aa), CQJ30_RS13375 (WP_108898401.1, 257 aa), CQJ30_RS14400 (WP_108898504.1, 265 aa), CQJ30_RS15185 (WP_041848335.1, 794 aa), CQJ30_RS16540 (WP_108898742.1, 258 aa), CQJ30_RS16565 (WP_108898747.1, 260 aa), CQJ30_RS18700 (WP_108899003.1, 260 aa)
- CaiA, Acyl-CoA dehydrogenase (COG1960; EC 1.3.99.-): CQJ30_RS01885 (WP_244910473.1, 588 aa), CQJ30_RS09000 (WP_041901941.1, 402 aa), CQJ30_RS09070 (WP_108898012.1, 402 aa), CQJ30_RS09370 (WP_041845158.1, 400 aa), CQJ30_RS09375 (WP_041845159.1, 379 aa), CQJ30_RS14045 (WP_108898468.1, 401 aa), CQJ30_RS14065 (WP_034771820.1, 391 aa), CQJ30_RS14395 (WP_034771914.1, 385 aa), CQJ30_RS15175 (WP_108898569.1, 594 aa), CQJ30_RS16560 (WP_108898746.1, 380 aa), CQJ30_RS18345 (WP_041844998.1, 377 aa), CQJ30_RS18350 (WP_108898957.1, 376 aa), CQJ30_RS18545 (WP_108898978.1, 559 aa), CQJ30_RS18725 (WP_108899005.1, 380 aa)
- AcpP, Acyl carrier protein (COG0236): CQJ30_RS08105 (WP_108897922.1, 77 aa)

Pathway or system: Fatty acids biosynthesis.
